Alpha-ribazole biosynthesis in Cellvibrio mixtus

Class: Nucleoside biosynthesis. Proteins placed by automatic annotation (unreviewed entries).

Sub-pathway: alpha-ribazole from 5,6-dimethylbenzimidazole
Step 1 of 2: nicotinate-nucleotide--dimethylbenzimidazole phosphoribosyltransferase (EC 2.4.2.21). Genes: cobT (CBP51_13635, A0A266Q5M5)
  5,6-dimethylbenzimidazole + nicotinate beta-D-ribonucleotide = alpha-ribazole 5'-phosphate + nicotinate + H(+) [RHEA:11196]
